One subsystem of Gut microbiome atlas model msp_0957, a genome-scale metabolic model of unclassified Ruminococcaceae (metagenomic species pangenome msp_0957): 11 reactions.
The model file names no subsystems; reactions are grouped by the subsystem or pathway that their identifiers have in BiGG, VMH, KEGG or MetaCyc, so a group may be only a fragment of its pathway.

1. Digalactosyl-diacylglycerol galactohydrolase, EC 3.2.1.22
   H2O + DGDG -> Galactose + MGDG  (cytosol)

2. ATP:glycerol 3-phosphotransferase, EC 2.7.1.30
   ATP + Glycerol -> ADP + Glycerol-3-phosphate  (cytosol)

3. acyl-CoA:sn-glycerol-3-phosphate 1-O-acyltransferase, EC 2.3.1.15
   Glycerol-3-phosphate + Acyl-CoA -> CoA + 1-Acyl-sn-glycerol 3-phosphate  (cytosol)

4. 1-acylglycerol-3-phosphate O-acyltransferase, EC 2.3.1.51
   1-Acyl-sn-glycerol 3-phosphate + Acyl-CoA -> CoA + 1,2-diacyl-sn-glycerol 3-phosphate  (cytosol)

5. Glycerol-ester acylhydrolase, EC 3.1.1.23, 3.1.1.79
   H2O + Glyceride -> Carboxylic acid + H+ + Glycerol  (cytosol)

6. ATP:1,2-diacylglycerol 3-phosphotransferase, EC 2.7.1.107
   ATP + 1,2-Diacyl-sn-glycerol -> ADP + 1,2-diacyl-sn-glycerol 3-phosphate  (cytosol)

7. 1,2-Diacyl-sn-glycerol acylhydrolase, EC 3.1.1.3, 3.1.1.79
   H2O + 1,2-Diacyl-sn-glycerol -> Carboxylic acid + H+ + Glyceride  (cytosol)

8. UDPglucose:1,2-diacylglycerol 3-D-glucosyltransferase, EC 2.4.1.157
   UDP-glucose + 1,2-Diacyl-sn-glycerol <-> UDP + Glcbeta1->3acyl2Gro  (cytosol)

9. Diglucosyl diacylglycerol synthase, EC 2.4.1.-
   UDP-glucose + Glcbeta1->3acyl2Gro <-> UDP + Diglucosyl-diacylglycerol  (cytosol)

10. Phosphatidylglycerol:membrane-derived-oligosaccharide-D-glucose, EC 2.7.8.20
   Phosphatidylglycerol + Diglucosyl-diacylglycerol <-> 1,2-Diacyl-sn-glycerol + Glycerophosphoglycoglycerolipid  (cytosol)

11. UDP-sulfoquinovose:diacylglycerol alpha-D-sulfoquinovosyltransferase, EC 2.4.1.-
   UDP-6-sulfoquinovose + 1,2-Diacyl-sn-glycerol <-> UDP + SQDG  (cytosol)

Subsystem: Glycerolipid metabolism